Organism: Linum usitatissimum
Source: FlaxCyc enzyme list, placed on PMN pathways by enzyme name (computationally predicted pathway/genome database)

Reactions in order:
1. geranyl diphosphate + H2O => geraniol + diphosphate (EC 4.2.3.-)
   no enzyme is linked to this step in the database
2. NADP+ + geraniol => H+ + NADPH + geranial (EC 1.1.1.183)
   enzyme: geraniol dehydrogenase, encoded by LUS10017354.G
3. geranial <=> neral (spontaneous)

Genes (1): LUS10017354.G

The pathway described above is: geraniol and geranial biosynthesis

Identifier: PWY-5829
Synonyms: citral biosynthesis
Pathway class: Monoterpenoid Biosynthesis
Linked pathways: geraniol -> geranyl acetate biosynthesis; geranyl diphosphate -> geranyl diphosphate biosynthesis
Expected taxonomic range: Viridiplantae
Expected taxonomic range: Viridiplantae
References: PMID 17683737, 15184006, 15680986, 20438135, 12481088, 17187833, 17230350, 14657409, 15680985, 16150417, 17592476

Summary (from the reference record of this pathway):
Natural essential oils contain monoterpenes as one of their major constituents. The oil accumulates in glands found in leaves, petals and trichomes, and geraniol is an acyclic monoterpene alcohol that is found in the essential oils of Cymbopogon citratus lemon grass [PMID 17230350], Zingiber officinale ginger [PMID 11743782] and Ocimum basilicum basil [PMID 14657409]. It is also emitted from flowers of many plant species with an intense rose scent. In the camphor tree Cinnamomum tenuipile the leaves accumulate almost 86-98% geraniol in their essential oil [PMID 15680985]. geraniol decreases the acitivity of a key polyamine biosynthesis enzyme, ornithine decarboxylase which is enhanced during cancer growth. The antiproliferative properties of geraniol are based on its inhibitory effect on polyamine metabolism. The oxidation products of geraniol, geranial and neral are often found together,this mixture is also called citral which imparts the characteristic 'lemon' flavor to the oils. Citral is a valuable flavor and scent regent used extensively in food and perfume industry [PMID 16150417], geraniol is also the key precursor of nerol, citronellol and their esters. Many plant enzymes that participate in the biosynthetic pathways of oil compounds have been characterized. geraniol is synthesized from geranyl diphosphate and geraniol synthase (GES) enzyme catalyzing this conversion has been isolated from many species. The flavor and aroma of Solanum lycopersicum has been modified by metabolic engineering of the basil GES gene under the control of the tomato ripening specific polygalactouronase promoter and successfully increased the monoterpene content [PMID 17592476].
